MapMan bin: Protein biosynthesis > ribosome biogenesis > small ribosomal subunit (SSU) > SSU proteome > component RPS28
Species: Beta vulgaris
Database: MapMan bin assignment (PLAZA 5.0)
Identifier: 17.1.3.1.30
Parent bin: Protein biosynthesis > ribosome biogenesis > small ribosomal subunit (SSU) > SSU proteome

Genes assigned to this bin (2):
- EL10Ac3g06840
- EL10Ac1g01782
